ADP-L-glycero-beta-D-manno-heptose biosynthesis in Kushneria marisflavi

Class: Nucleotide-sugar biosynthesis. Proteins placed by automatic annotation (unreviewed entries).

Sub-pathway: ADP-L-glycero-beta-D-manno-heptose from D-glycero-beta-D-manno-heptose 7-phosphate
Step 1 of 4: D-glycero-beta-D-manno-heptose-7-phosphate kinase (EC 2.7.1.167); D-glycero-beta-D-manno-heptose 1-phosphate adenylyltransferase (EC 2.7.7.70). Genes: hldE (B9H00_08055, A0A240UPR8)
  D-glycero-beta-D-manno-heptose 7-phosphate + ATP = D-glycero-beta-D-manno-heptose 1,7-bisphosphate + ADP + H(+) [RHEA:27473]
  D-glycero-beta-D-manno-heptose 1-phosphate + ATP + H(+) = ADP-D-glycero-beta-D-manno-heptose + diphosphate [RHEA:27465]
Step 4 of 4: ADP-glyceromanno-heptose 6-epimerase (EC 5.1.3.20). Genes: hldD (B9H00_08100, A0A240UND1)
  ADP-D-glycero-beta-D-manno-heptose = ADP-L-glycero-beta-D-manno-heptose [RHEA:17577]
